# Cytoskeleton organisation > actin and tubulin folding > CCT chaperonin folding complex > subunit zeta (CCT6)

Organism: Glycine max
Source: MapMan bin assignment (MapMan store resource 533)

Genes assigned to this bin (2):
- LOC100809943 (T-complex protein 1 subunit zeta 1)
- LOC100811946 (T-complex protein 1 subunit zeta 1)

Identifier: 20.3.1.6
Parent bin: Cytoskeleton organisation > actin and tubulin folding > CCT chaperonin folding complex
